Path2Models BMID000000140302: D-Glutamine and D-glutamate metabolism
Organism: Tremblaya princeps (strain PCIT)
2 reactions.
The model assigns no subsystems; reactions are grouped by the KEGG pathway of their KEGG reaction, so a group may be only a fragment of its pathway. Arrows are two-way because the pipeline did not curate directions.

reaction | equation | compartment | EC | gene rule | PMID
L-Glutamine amidohydrolase | H2O + L-glutamine zwitterion <-> NH4(+) + L-glutamate | intracellular | 1.4.1.13, 1.4.7.1, 3.5.1.2, 3.5.1.38, 4.3.3.6, 6.3.5.4, 6.3.5.5 | - | -
L-Glutamate:NADP+ oxidoreductase (deaminating) | H2O + NADP(+) + L-glutamate <-> H(+) + NH4(+) + 2-oxoglutarate + NADPH | intracellular | 1.4.1.13, 1.4.1.2, 1.4.1.3, 1.4.1.4 | - | -